Organism: Rattus norvegicus (translated from human by orthology)
Evidence: text mining, prediction, high-throughput screens or automatic expansion of pathway diagrams; not curated as such by hand

Text-mined or predicted regulation:
- A0A8I5ZY95 represses transcription of [this gene product] [ExTRI, GEREDB, TFactS, DoRothEA confidence D; PMID 18213392]
- A6JX14 represses transcription of [this gene product] [ExTRI, GEREDB; PMID 18213392]
- Myc (Myc proto-oncogene protein) represses transcription of [this gene product] [TFactS, DoRothEA confidence D; PMID 18213392]
- Transcription factors without a cited paper, each regulates transcription of [this gene product]: A0A8I5ZMQ8 [ARACNe-GTEx, ENCODE-proximal, PAZAR, DoRothEA confidence D]; Atf4, Irf9, Zfp318 [ReMap, DoRothEA confidence D]; E2f4 [ENCODE-proximal, ReMap, DoRothEA confidence D]; Fos, Foxa1, Gata2, Gata3, Hnf4a, Prdm14, Tfap2c [PAZAR, DoRothEA confidence D]; Nrf1 [ENCODE-proximal]

Target: Ints7
Identifier: D4ADS6